L-methionine biosynthesis via salvage pathway in Pseudodesulfovibrio hydrargyri

Class: Amino-acid biosynthesis. Proteins placed by automatic annotation (unreviewed entries).

Sub-pathway: L-methionine from S-methyl-5-thio-alpha-D-ribose 1-phosphate
Step 1 of 6: S-methyl-5-thioribose-1-phosphate isomerase (EC 5.3.1.23). Genes: mtnA (BerOc1_03331, A0A1J5MZW1)
  5-(methylsulfanyl)-alpha-D-ribose 1-phosphate = 5-(methylsulfanyl)-D-ribulose 1-phosphate [RHEA:19989]
